L-threonine biosynthesis in Sebaldella termitidis ATCC 33386

Class: Amino-acid biosynthesis. Proteins placed by automatic annotation (unreviewed entries).

Sub-pathway: L-threonine from L-aspartate
Step 1 of 5: aspartate kinase (EC 2.7.2.4). Genes: Sterm_2990 (D1ANM9), Sterm_3014 (D1ANQ2)
  L-aspartate + ATP = 4-phospho-L-aspartate + ADP [RHEA:23776]
Step 2 of 5: aspartate-semialdehyde dehydrogenase (EC 1.2.1.11). Genes: asd (Sterm_2986, D1ANM5)
  L-aspartate 4-semialdehyde + phosphate + NADP(+) = 4-phospho-L-aspartate + NADPH + H(+) [RHEA:24284]
Step 3 of 5: homoserine dehydrogenase (EC 1.1.1.3). Genes: Sterm_3015 (D1ANQ3)
  L-homoserine + NADP(+) = L-aspartate 4-semialdehyde + NADPH + H(+) [RHEA:15761]
Step 4 of 5: homoserine kinase (EC 2.7.1.39). Genes: thrB (Sterm_2698, D1AMG9)
  L-homoserine + ATP = O-phospho-L-homoserine + ADP + H(+) [RHEA:13985]
